Organism: Arabidopsis thaliana
Source: MapMan bin assignment (MapMan store resource 532)

Genes assigned to this bin (1):
- AT5G24350 (neuroblastoma-amplified sequence protein)

MapMan bin: Vesicle trafficking > retrograde trafficking > vesicle tethering > DSL1 tethering complex > component MIP2
Identifier: 22.2.3.2.3
Parent bin: Vesicle trafficking > retrograde trafficking > vesicle tethering > DSL1 tethering complex
